A KEGG organism pathway
Organism: Novacetimonas hansenii (Prokaryotes > Bacteria > Alphaproteobacteria > Novacetimonas)
Derived from the reference map by orthology, which does not show that the pathway is active here.

## Reaction sequence 1
1. Phosphatidylethanolamine => Phosphatidyl-N-methylethanolamine. S-Adenosyl-L-methionine + Phosphatidylethanolamine <=> S-Adenosyl-L-homocysteine + Phosphatidyl-N-methylethanolamine (R02056, EC 2.1.1.17). Catalysed by phosphatidylethanolamine/phosphatidyl-N-methylethanolamine N-methyltransferase: IFJ82_12345.
2. Phosphatidyl-N-methylethanolamine => Phosphatidyl-N-dimethylethanolamine. S-Adenosyl-L-methionine + Phosphatidyl-N-methylethanolamine <=> S-Adenosyl-L-homocysteine + Phosphatidyl-N-dimethylethanolamine (R03424, EC 2.1.1.71). Catalysed by phosphatidylethanolamine/phosphatidyl-N-methylethanolamine N-methyltransferase: IFJ82_12345.
3. Phosphatidyl-N-dimethylethanolamine => Phosphatidylcholine. S-Adenosyl-L-methionine + Phosphatidyl-N-dimethylethanolamine <=> S-Adenosyl-L-homocysteine + Phosphatidylcholine (R01320, EC 2.1.1.71). Catalysed by phosphatidylethanolamine/phosphatidyl-N-methylethanolamine N-methyltransferase: IFJ82_12345.

## Reaction sequence 2
1. Phosphatidate => CDP-diacylglycerol. CTP + Phosphatidate <=> Diphosphate + CDP-diacylglycerol (R01799, EC 2.7.7.41). Catalysed by phosphatidate cytidylyltransferase: IFJ82_12550.
2. CDP-diacylglycerol => Phosphatidylserine. CDP-diacylglycerol + L-Serine <=> CMP + Phosphatidylserine (R01800, EC 2.7.8.8). Catalysed by CDP-diacylglycerol---serine O-phosphatidyltransferase: IFJ82_05545.
3. Phosphatidylserine => Phosphatidylethanolamine. Phosphatidylserine <=> Phosphatidylethanolamine + CO2 (R02055, EC 4.1.1.65). Catalysed by phosphatidylserine decarboxylase: IFJ82_05550.

## Further reactions
* 1,2-Diacyl-sn-glycerol => Phosphatidate. ATP + 1,2-Diacyl-sn-glycerol <=> ADP + Phosphatidate (R02240, EC 2.7.1.107). Catalysed by diacylglycerol kinase (ATP): IFJ82_01555.
* Phosphatidylcholine => Choline phosphate + 1,2-Diacyl-sn-glycerol. Phosphatidylcholine + H2O <=> 1,2-Diacyl-sn-glycerol + Choline phosphate (R01312, EC 3.1.4.3). Catalysed by phospholipase C: IFJ82_02325, IFJ82_10695.
* sn-Glycero-3-phosphocholine => sn-Glycerol 3-phosphate + Choline. sn-Glycero-3-phosphocholine + H2O <=> Choline + sn-Glycerol 3-phosphate (R01030, EC 3.1.4.46). Catalysed by glycerophosphoryl diester phosphodiesterase: IFJ82_06680.
* sn-Glycerol 3-phosphate <=> Glycerone phosphate. sn-Glycerol 3-phosphate + NAD+ <=> Glycerone phosphate + NADH + H+ (R00842, EC 1.1.1.94). Catalysed by glycerol-3-phosphate dehydrogenase (NAD(P)+): IFJ82_12275.
* 1-Acyl-sn-glycerol 3-phosphate => Phosphatidate. Phosphatidate + CoA <=> 1-Acyl-sn-glycerol 3-phosphate + Acyl-CoA (R02241, EC 2.3.1.51). Catalysed by 1-acyl-sn-glycerol-3-phosphate acyltransferase: IFJ82_05580.
* sn-Glycerol 3-phosphate <=> Glycerone phosphate. sn-Glycerol 3-phosphate + NADP+ <=> Glycerone phosphate + NADPH + H+ (R00844, EC 1.1.1.94). Catalysed by glycerol-3-phosphate dehydrogenase (NAD(P)+): IFJ82_12275.
* sn-Glycerol 3-phosphate <=> Glycerone phosphate. sn-Glycerol 3-phosphate + FAD <=> Glycerone phosphate + FADH2 (R00848, EC 1.1.5.3). Catalysed by glycerol-3-phosphate dehydrogenase: glpD (IFJ82_10160).
* sn-Glycerol 3-phosphate => 1-Acyl-sn-glycerol 3-phosphate. Acyl phosphate + sn-Glycerol 3-phosphate <=> 1-Acyl-sn-glycerol 3-phosphate + Orthophosphate (R12241, EC 2.3.1.275). Catalysed by acyl phosphate:glycerol-3-phosphate acyltransferase: plsY (IFJ82_04550).
* Phosphatidylethanolamine => Ethanolamine phosphate + 1,2-Diacyl-sn-glycerol. Phosphatidylethanolamine + H2O <=> 1,2-Diacyl-sn-glycerol + Ethanolamine phosphate (R02052, EC 3.1.4.3). Catalysed by phospholipase C: IFJ82_02325, IFJ82_10695.
* Ethanolamine <=> Acetaldehyde. Ethanolamine <=> Acetaldehyde + Ammonia (R00749, EC 4.3.1.7). Catalysed by ethanolamine ammonia-lyase large subunit: IFJ82_10640; ethanolamine ammonia-lyase small subunit: eutC (IFJ82_10635).
* sn-Glycero-3-phosphoethanolamine => Ethanolamine + sn-Glycerol 3-phosphate. sn-Glycero-3-phosphoethanolamine + H2O <=> Ethanolamine + sn-Glycerol 3-phosphate (R01470, EC 3.1.4.46). Catalysed by glycerophosphoryl diester phosphodiesterase: IFJ82_06680.
* CDP-diacylglycerol => Phosphatidylglycerophosphate. CDP-diacylglycerol + sn-Glycerol 3-phosphate <=> CMP + Phosphatidylglycerophosphate (R01801, EC 2.7.8.5). Catalysed by CDP-diacylglycerol---glycerol-3-phosphate 3-phosphatidyltransferase: pgsA (IFJ82_07020).
* Phosphatidylglycerophosphate => Phosphatidylglycerol. Phosphatidylglycerophosphate + H2O <=> Phosphatidylglycerol + Orthophosphate (R02029, EC 3.1.3.27). Catalysed by phosphatidylglycerophosphatase A: IFJ82_07610.
* Phosphatidylglycerol => 1,2-Diacyl-sn-glycerol + 1,2-Diacyl-sn-glycerol. Phosphatidylglycerol + H2O <=> 1,2-Diacyl-sn-glycerol + sn-Glycerol 3-phosphate (R02027, EC 3.1.4.3). Catalysed by phospholipase C: IFJ82_02325, IFJ82_10695.
* Phosphatidylglycerol => Cardiolipin. 2 Phosphatidylglycerol <=> Cardiolipin + Glycerol (R07390, EC 2.7.8.-). Catalysed by cardiolipin synthase A/B: cls (IFJ82_07540), cls (IFJ82_08730).

Name of this pathway: Glycerophospholipid metabolism - Novacetimonas hansenii
KEGG pathway kha00564
Class: Metabolism > Lipid metabolism

## Modules complete in this genome
* Phosphatidylcholine (PC) biosynthesis, PE => PC (M00091)
* Phosphatidylethanolamine (PE) biosynthesis, PA => PS => PE (M00093)
